A KEGG organism pathway
Organism: Pectobacterium versatile (Prokaryotes > Bacteria > Enterobacteria > Pectobacterium)
Genes are placed on KEGG's reference pathway by orthology. The organism may not use every step.

[Reaction sequence 1]
(1) L-Aspartate => 4-Phospho-L-aspartate. ATP + L-Aspartate <=> ADP + 4-Phospho-L-aspartate (R00480, EC 2.7.2.4). Catalysed by aspartate kinase: lysC (OA04_40250); bifunctional aspartokinase / homoserine dehydrogenase 1: thrA (OA04_39370); bifunctional aspartokinase / homoserine dehydrogenase 2: metL (OA04_43380).
(2) 4-Phospho-L-aspartate => L-Aspartate 4-semialdehyde. L-Aspartate 4-semialdehyde + Orthophosphate + NADP+ <=> 4-Phospho-L-aspartate + NADPH + H+ (R02291, EC 1.2.1.11). Catalysed by aspartate-semialdehyde dehydrogenase: asd (OA04_42110).
(3) L-Aspartate 4-semialdehyde => (2S,4S)-4-Hydroxy-2,3,4,5-tetrahydrodipicolinate. L-Aspartate 4-semialdehyde + Pyruvate <=> (2S,4S)-4-Hydroxy-2,3,4,5-tetrahydrodipicolinate + H2O (R10147, EC 4.3.3.7). Catalysed by 4-hydroxy-tetrahydrodipicolinate synthase: OA04_10570, dapA (OA04_13210), OA04_38050, OA04_45110.
(4) (2S,4S)-4-Hydroxy-2,3,4,5-tetrahydrodipicolinate => 2,3,4,5-Tetrahydrodipicolinate. 2,3,4,5-Tetrahydrodipicolinate + NAD+ + H2O <=> (2S,4S)-4-Hydroxy-2,3,4,5-tetrahydrodipicolinate + NADH + H+ (R04198, EC 1.17.1.8). Catalysed by 4-hydroxy-tetrahydrodipicolinate reductase: dapB (OA04_39170). Alternatively: 2,3,4,5-Tetrahydrodipicolinate + NADP+ + H2O <=> (2S,4S)-4-Hydroxy-2,3,4,5-tetrahydrodipicolinate + NADPH + H+ (R04199, EC 1.17.1.8). Catalysed by 4-hydroxy-tetrahydrodipicolinate reductase: dapB.
(5) 2,3,4,5-Tetrahydrodipicolinate => N-Succinyl-2-L-amino-6-oxoheptanedioate. Succinyl-CoA + 2,3,4,5-Tetrahydrodipicolinate + H2O <=> CoA + N-Succinyl-2-L-amino-6-oxoheptanedioate (R04365, EC 2.3.1.117). Catalysed by 2,3,4,5-tetrahydropyridine-2,6-dicarboxylate N-succinyltransferase: dapD (OA04_10830).
(6) N-Succinyl-2-L-amino-6-oxoheptanedioate <=> N-Succinyl-LL-2,6-diaminoheptanedioate. N-Succinyl-LL-2,6-diaminoheptanedioate + 2-Oxoglutarate <=> N-Succinyl-2-L-amino-6-oxoheptanedioate + L-Glutamate (R04475, EC 2.6.1.17). Catalysed by acetylornithine/N-succinyldiaminopimelate aminotransferase: argD (OA04_41170).
(7) N-Succinyl-LL-2,6-diaminoheptanedioate => LL-2,6-Diaminoheptanedioate. N-Succinyl-LL-2,6-diaminoheptanedioate + H2O <=> Succinate + LL-2,6-Diaminoheptanedioate (R02734, EC 3.5.1.18). Catalysed by succinyl-diaminopimelate desuccinylase: dapE (OA04_13440), OA04_29440.
(8) LL-2,6-Diaminoheptanedioate <=> meso-2,6-Diaminoheptanedioate (R02735, EC 5.1.1.7). Catalysed by diaminopimelate epimerase: dapF (OA04_42390).
(9) meso-2,6-Diaminoheptanedioate => L-Lysine. meso-2,6-Diaminoheptanedioate <=> L-Lysine + CO2 (R00451, EC 4.1.1.20). Catalysed by diaminopimelate decarboxylase: lysA (OA04_37400), OA04_41660.

[Further reactions]
- meso-2,6-Diaminoheptanedioate => UDP-N-acetylmuramoyl-L-alanyl-gamma-D-glutamyl-meso-2,6-diaminopimelate. ATP + UDP-N-acetylmuramoyl-L-alanyl-D-glutamate + meso-2,6-Diaminoheptanedioate <=> ADP + Orthophosphate + UDP-N-acetylmuramoyl-L-alanyl-gamma-D-glutamyl-meso-2,6-diaminopimelate (R02788, EC 6.3.2.13). Catalysed by UDP-N-acetylmuramoyl-L-alanyl-D-glutamate--2,6-diaminopimelate ligase: murE (OA04_38630).
- UDP-N-acetylmuramoyl-L-alanyl-gamma-D-glutamyl-meso-2,6-diaminopimelate => UDP-N-acetylmuramoyl-L-alanyl-D-glutamyl-6-carboxy-L-lysyl-D-alanyl-D-alanine. ATP + UDP-N-acetylmuramoyl-L-alanyl-gamma-D-glutamyl-meso-2,6-diaminopimelate + D-Alanyl-D-alanine <=> ADP + Orthophosphate + UDP-N-acetylmuramoyl-L-alanyl-D-glutamyl-6-carboxy-L-lysyl-D-alanyl-D-alanine (R04617, EC 6.3.2.10). Catalysed by UDP-N-acetylmuramoyl-tripeptide--D-alanyl-D-alanine ligase: murF (OA04_38620).
- L-Homoserine <=> L-Aspartate 4-semialdehyde. L-Homoserine + NAD+ <=> L-Aspartate 4-semialdehyde + NADH + H+ (R01773, EC 1.1.1.3). Catalysed by bifunctional aspartokinase / homoserine dehydrogenase 1: thrA; bifunctional aspartokinase / homoserine dehydrogenase 2: metL.
- L-Homoserine <=> L-Aspartate 4-semialdehyde. L-Homoserine + NADP+ <=> L-Aspartate 4-semialdehyde + NADPH + H+ (R01775, EC 1.1.1.3). Catalysed by bifunctional aspartokinase / homoserine dehydrogenase 1: thrA; bifunctional aspartokinase / homoserine dehydrogenase 2: metL.

This pathway is Lysine biosynthesis - Pectobacterium versatile.
KEGG pathway pvz00300
Class: Metabolism > Amino acid metabolism

[Modules complete in this genome]
- Lysine biosynthesis, succinyl-DAP pathway, aspartate => lysine (M00016)
